N(7)-methylguanine-tRNA biosynthesis in Intestinibaculum porci

Class: tRNA modification. Proteins placed by automatic annotation (unreviewed entries).

Member: tRNA (guanine(46)-N(7))-methyltransferase (EC 2.1.1.33). Genes: trmB (SG0102_15910, A0A3G9J642)
  guanosine(46) in tRNA + S-adenosyl-L-methionine = N(7)-methylguanosine(46) in tRNA + S-adenosyl-L-homocysteine [RHEA:42708]
